EMBL GEMs Providencia heimbachae P12672: Putative Transporters
Organism: Providencia heimbachae P12672
3 reactions and 3 genes.
The model file names no subsystems; reactions are grouped by the subsystem or pathway that their identifiers have in BiGG, VMH, KEGG or MetaCyc, so a group may be only a fragment of its pathway.

reaction | equation | compartment | EC | gene rule | PMID
Cyanate transport via proton symport | Cyanate [extracellular space] + H+ [extracellular space] -> Cyanate [cytosol] + H+ [cytosol] | several | - | WP_068439418.1 | -
4-aminobutyrate/glutamate antiport | 4-Aminobutanoate [cytosol] + L-Glutamate [extracellular space] <-> L-Glutamate [cytosol] + 4-Aminobutanoate [extracellular space] | several | - | WP_068438229.1 | -
3-phenylpropionate transport via proton symport, reversible | H+ [extracellular space] + Phenylpropanoate [extracellular space] <-> H+ [cytosol] + Phenylpropanoate [cytosol] | several | - | WP_068445263.1 | -

Genes: WP_068439418.1, WP_068438229.1, WP_068445263.1